LPS O-antigen biosynthesis in Pseudomonas viridiflava ICMP 13104

Class: Bacterial outer membrane biogenesis. Proteins placed by automatic annotation (unreviewed entries).

Member: dTDP-4-dehydrorhamnose reductase (EC 1.1.1.133). Genes: AO067_01605 (A0A0W0H3K0), AO067_21595 (A0A0W0HD28)
  dTDP-beta-L-rhamnose + NADP(+) = dTDP-4-dehydro-beta-L-rhamnose + NADPH + H(+) [RHEA:21796]
